Cytokinins-O-glucoside biosynthesis

Organism: Arachis duranensis
Source: Plant Reactome R-ADU-1119473; GO: cytokinin biosynthetic process (GO:0009691)

Inferred computationally, by protein orthology, from the curated rice pathway; names of forms and residue numbers follow that pathway's proteins.

Part of: Hormone signaling, transport, and metabolism

Steps (the source gives no order):

Step 1: trans-zeatin+UDP-D-glucose->trans-zeatin-O-glucoside+UDP
trans-zeatin + UDP-Glc -> trans-zeatin-O-glucoside + UDP
Location: cytosol
Catalysed by: Trans-zeatin O-beta-D-glucosyltransferase, trans-zeatin O-beta-D-glucosyltransferase activity (EC 2.4.1.203)
Where:
  UDP-Glc = UDP-alpha-D-glucose(2-)
  Trans-zeatin O-beta-D-glucosyltransferase = any of Homologues of UDP-glucoronosyl and UDP-glucosyl transferase (LOC_OS02G11640.1), Homologues of UDP-glucoronosyl and UDP-glucosyl transferase domain containing protein (LOC_OS07G13660.1), Homologues of cytokinin-O-glucosyltransferase 2 (LOC_OS02G28900.1), Homologues of cytokinin-O-glucosyltransferase 2 (LOC_OS04G25800.1)
  Homologues of UDP-glucoronosyl and UDP-glucosyl transferase (LOC_OS02G11640.1) = any of Aradu.VV8YW, Aradu.GH7AM, Aradu.55ZBP, Aradu.SJT4X, Aradu.VFN3G, Aradu.K93AE, Aradu.ZU8X6, Aradu.ID105, Aradu.B5DNW, Aradu.JFD76, Aradu.Z7FZQ, Aradu.CEQ4L
  Homologues of UDP-glucoronosyl and UDP-glucosyl transferase domain containing protein (LOC_OS07G13660.1) = any of Aradu.WIS3J, Aradu.YC6XN, Aradu.WN46D
  Homologues of cytokinin-O-glucosyltransferase 2 (LOC_OS02G28900.1) = any of Aradu.BW88N, Aradu.HCH1H, Aradu.4XQ87, Aradu.70Y4Q, Aradu.AM65N, Aradu.L7WWU, Aradu.Y5G1G, Aradu.598J8
  Homologues of cytokinin-O-glucosyltransferase 2 (LOC_OS04G25800.1) = any of Aradu.BW88N, Aradu.HCH1H, Aradu.4XQ87, Aradu.48NPB, Aradu.70Y4Q, Aradu.AM65N, Aradu.L7WWU, Aradu.Y5G1G, Aradu.598J8

Step 2: dihydrozeatin+UDP-D-glucose->dihydrozeatin-O-glucoside+UDP
dihydrozeatin + UDP-Glc -> dihydrozeatin-O-glucoside + UDP
Location: cytosol
Catalysed by: Trans-zeatin O-beta-D-glucosyltransferase, glycosyltransferase activity (EC 2.4)

Step 3: cis-zeatin+UDP-D-glucose->cis-zeatin-O-glucoside+UDP
cis-zeatin + UDP-Glc -> cis-zeatin-O-glucoside + UDP
Location: cytosol
Catalysed by: Trans-zeatin O-beta-D-glucosyltransferase, cis-zeatin O-beta-D-glucosyltransferase activity (EC 2.4.1.215)

Step 4: dihydrozeatin-9-N-glucoside+UDP-D-glucose->dihydrozeatin-9-N-glucoside-O-glucoside+UDP
dihydrozeatin-9-N-glucoside + UDP-Glc -> dihydrozeatin-9-N-glucoside-O-glucoside + UDP
Location: cytosol
Catalysed by: Trans-zeatin O-beta-D-glucosyltransferase, glycosyltransferase activity (EC 2.4)
Where:
  dihydrozeatin-9-N-glucoside = 9-(alpha-D-glucosyl)dihydrozeatin

Members (24): Aradu.48NPB, Aradu.4XQ87, Aradu.55ZBP, Aradu.598J8, Aradu.70Y4Q, Aradu.AM65N, Aradu.B5DNW, Aradu.BW88N, Aradu.CEQ4L, Aradu.GH7AM, Aradu.HCH1H, Aradu.ID105, Aradu.JFD76, Aradu.K93AE, Aradu.L7WWU, Aradu.SJT4X, Aradu.VFN3G, Aradu.VV8YW, Aradu.WIS3J, Aradu.WN46D, Aradu.Y5G1G, Aradu.YC6XN, Aradu.Z7FZQ, Aradu.ZU8X6